Glycerol fermentation in Zymoseptoria tritici ST99CH_3D7

Class: Polyol metabolism. Proteins placed by automatic annotation (unreviewed entries).

Sub-pathway: glycerone phosphate from glycerol (oxidative route)
Step 2 of 2: glycerone kinase (EC 2.7.1.29); triokinase (EC 2.7.1.28). Genes: ZT3D7_G2045 (A0A1X7RHJ4), ZT3D7_G9921 (A0A1X7S4Z2)
  dihydroxyacetone + ATP = dihydroxyacetone phosphate + ADP + H(+) [RHEA:15773]
  D-glyceraldehyde + ATP = D-glyceraldehyde 3-phosphate + ADP + H(+) [RHEA:13941]
